Reactions with no subsystem in Elizabethkingia miricola
Subsystem of 172045.13 (emmamglass/ProbioticsAndWomensHealth), a genome-scale metabolic model of Elizabethkingia miricola. It holds 105 reactions and 176 genes.
Identifiers like acy:Anacy_3574 are KEGG genes, often of other species, which seem to stand in for this genome's matching genes.

reaction | equation | compartment | EC | gene rule | PMID
rxn16520_c: UDP-N-acetyl-D-glucosamine:protein-O-beta-N-acetyl-D-glucosaminyl transferase | UDP-N-acetylglucosamine + [Protein]-L-serine <=> UDP + [Protein]-3-O-(N-acetyl-D-glucosaminyl)-L-serine | cytosol | 2.4.1.255 | acy:Anacy_3574 | -
rxn31528_c: Protein N6 Octanoyl Lysine Sulfur Sulfurtransferase | S-Adenosyl-L-methionine + 2 S + Protein N6-(octanoyl)lysine <=> L-Methionine + 5'-Deoxyadenosine + Protein N6-(lipoyl)lysine + H+ | cytosol | - | eao:BD94_1251 | -
protein_rxn: Protein biosynthesis | 0.5 L-Alanine + 0.25 L-Arginine + 0.5 L-Asparagine + 0.5 L-Aspartate + 0.05 L-Cysteine + 0.25 L-Glutamine + 0.5 L-Glutamate + 0.5 Glycine + 0.05 L-Histidine + 0.5 L-Isoleucine + 0.5 L-Leucine + 0.5 L-Lysine + 0.25 L-Methionine + 0.5 L-Phenylalanine + 0.25 L-Proline + 0.5 L-Serine + 0.5 L-Threonine + 0.05 L-Tryptophan + 0.25 L-Tyrosine + 0.5 L-Valine + H2O + 20 ATP => Protein biosynthesis + 20 ADP + 20 Phosphate | cytosol | - | - | -
biomass_GmNeg: Biomass Reaction | 0.4 Protein biosynthesis + 0.15 RNA transcription + 0.05 DNA replication + 0.05 Lipid + 0.2 Cofactor Pool + 20 H2O + 20 ATP => Biomass + 20 ADP + 20 Phosphate | cytosol | - | - | -
rxn02875_c: N-Acetylmuramoyl-Ala amidohydrolase | N-Acetylmuramoyl-Ala + H2O <=> N-Acetyl-D-muramoate + L-Alanine | cytosol | 3.5.1.28 | fpf:DCC35_18615 or fnu:FN0164 or afla:FHG64_01435 or elz:FCS00_12335 or cno:NT01CX_2157 or non:NOS3756_29020 or elz:FCS00_03750 or bmd:BMD_3062 or bsun:A4G13_05035 or roc:HF520_02550 or srq:SR187_6300 or lys:LBYS11_15145 or cth:Cthe_0605 | -
rxn26310_c: Pled | 2 GTP <=> cdiGMP + 2 PPi + 2 H+ | cytosol | 2.7.7.65 | cpaf:C6V80_04745 or mbu:Mbur_2108 or sua:Saut_1873 or mpy:Mpsy_3013 or arc:ABLL_1602 or dalk:DSCA_18480 or pser:ABRG53_2373 or ahs:AHALO_0538 or mbu:Mbur_0878 or mzi:HWN40_06070 or caby:Cabys_1929 or acp:A2cp1_1566 or nap:C3L23_05350 or mhor:MSHOH_2111 or acaa:ACAN_0617 or chit:FW415_19480 or sat:SYN_00875 or cale:FDN13_13375 or caby:Cabys_1654 or nlc:EBAPG3_012010 or man:A11S_2105 | -
rxn26073_c: Phosphodiesterase (Misleading) | H2O + cdiGMP <=> 5'-Phosphoguanylyl(3'->5')guanosine + H+ | cytosol | 3.1.4.52 | vvu:VV2_0138 or vmi:AL543_17565 | -
rxn31408_c: Hydrogen Sulfide Nadp Oxidoreductase | NADP + 3 H2O + H2S <=> NADPH + Sulfite + 5 H+ | cytosol | - | pfn:HZ99_12730 or mtun:MTUNDRAET4_0241.2 or xbc:ELE36_04875 or ego:BBD34_07680 or rpc:RPC_0660 or paeu:BN889_05037 or ppx:T1E_5143 or elz:FCS00_14900 or elz:FCS00_14895 or htr:EPV75_00530 or pci:PCH70_06920 | -
rxn33241_c: O3-Acetyl-L-serine acetate-lyase (adding hydrogen sulfide) | H2S2O3 + O-Acetyl-L-serine + trdrd <=> Acetate + H+ + Sulfite + L-Cysteine + trdox | cytosol | 2.5.1.47, 2.5.1.49 | elb:VO54_03379 or elz:FCS00_12700 or pfla:Pflav_073950 or bph:Bphy_7479 | -
rxn06429_c: NADH:(quinone-acceptor) oxidoreductase | Vitamin K + NADH + H+ <=> Reduced Vitamin K + NAD | cytosol | 1.6.5.2 | elz:FCS00_01890 or pact:CA264_10595 or elz:FCS00_07525 or cpas:Clopa_4724 or sro:Sros_2210 or bcz:BCE33L3128 or dat:HRM2_16600 | -
rxn03372_c: ATP:adenylylsulfate 3'-phosphotransferase | Adenylylselenate + ATP <=> 3'-Phosphoadenylylselenate + ADP + H+ | cytosol | 2.7.1.25 | taz:TREAZ_1731 or fer:FNB15_04195 or dex:HWD60_19045 or rpe:RPE_1761 or bsym:CIT39_26695 | -
rxn32425_c: Cyanoglycoside glucohydrolase | Cyanoglycoside + H2O <=> Cyanohydrin + D-Glucose | cytosol | 3.2.1.21 | mfol:DXT68_14260 or ego:BBD34_03830 or elz:FCS00_17175 or elb:VO54_03419 or bis:DXK01_002960 or elz:FCS00_17100 or sde:Sde_2497 or egm:AYC65_11630 or een:BBD30_09880 | -
rxn29965_c: B-Galactosidase | Galactose + D-Glucose => LACT + H2O | cytosol | 3.2.1.108, 3.2.1.23 | alus:STSP2_02529 or elb:VO54_02973 or ego:BBD34_07070 or elz:FCS00_18045 | -
rxn32810_c: 3'(2'),5'-BISPHOSPHATE-NUCLEOTIDASE-RXN | H2O + Adenosine 3-5-bisphosphate => Phosphate + AMP | cytosol | 3.1.3.7 | elz:FCS00_09330 or dat:HRM2_10850 or kst:KSMBR1_2007 | -
rxn11663_c: 4-(phosphonooxy)threonine:NAD oxidoreductase | NAD + 4-(Phosphonooxy)-threonine => NADH + CO2 + 3-Amino-2-oxopropyl phosphate | cytosol | 1.1.1.262 | elz:FCS00_09360 or rhj:HZY79_12550 | -
rxn35454_c: (FeFe)-hydrogenase | 2 Reducedferredoxin + 2 H+ <=> 2 Oxidizedferredoxin + H2 | cytosol | 1.12.7.2, 1.12.99.- | barc:AOA65_1904 or atm:ANT_22050 or emi:Emin_1130 | -
rxn31452_c: Zeta Carotene Hydrogen Donor Oxygen Oxidoreductase | Neurosporene + H2 => zeta-Carotene | cytosol | - | ego:BBD34_03890 | -
rxn41598_c | 12 Reduced-ferredoxins + 40 H2O + 40 ATP + N2 <=> 12 Oxidized-ferredoxins + 40 ADP + 40 Phosphate + 2 NH3 + 26 H+ + 3 H2 | cytosol | 1.18.6.2 | - | -
rxn03092_c: 4-Carboxy-2-oxo-3-hexenedioate delta2,delta4-2-oxo,delta3-isomerase | 4-Carboxy-2-oxo-3-hexenedioate <=> 4-Carboxy-2-hydroxyhexa-2,4-dienedioate | cytosol | 5.3.3.10 | elz:FCS00_08295 | -
rxn38078_c: Dihydrolipoamide Dehydrogenase | Dihydrolipoamide + NAD <=> NADH + H+ + Lipoamide | cytosol | 1.8.1.4 | ctak:4412677_02135 or elz:FCS00_06615 or ego:BBD34_01120 or eao:BD94_2540 or ctak:4412677_02126 | -
rxn38276_c: PYRUVATEDECARB-RXN | Lipoamide + Pyruvate + H+ => S-Acetyldihydrolipoamide + CO2 | cytosol | 1.2.4.1 | elb:VO54_00722 or elb:VO54_02128 | -
rxn30541_c: 3-Methyl-2-Oxobutanoate:Lipoamide Oxidoreductase(Decarboxylating And Acceptor-2-Methylpropanoylating) | H+ + 3-Methyl-2-oxobutanoate + Lipoamide => S-(2-Methylpropionyl)-dihydrolipoamide + CO2 | cytosol | 1.2.4.4 | rag:B739_1688 or stq:Spith_2022 or elz:FCS00_17335 or sta:STHERM_c19760 or app:CAP2UW1_1243 | -
rxn31250_c: 2-oxoisovalerate dehydrogenase, putative / 3-methyl-2-oxobutanoate dehydrogenase, putative / branched-chain alpha-keto acid dehydrogenase E1 alpha subunit, putative | 2-Oxo-3-methylvalerate + H+ + Lipoamide <=> S-(2-Methylbutanoyl)-dihydrolipoamide + CO2 | cytosol | 1.2.4.4 | rag:B739_1688 or stq:Spith_2022 or elz:FCS00_17335 or sta:STHERM_c19760 or app:CAP2UW1_1243 | -
rxn28804_c: CrtZ | beta-Carotene + 2 NADH + 2 O2 + 2 H+ => Zeaxanthin + 2 H2O + 2 NAD | cytosol | 1.14.13.129 | een:BBD30_12005 | -
rxn20161_c: Malate Oxidase | O2 + L-Malate => H2O2 + Oxaloacetate | cytosol | 1.1.3.3 | elz:FCS00_04455 | -
rxn35518_c: Aconitate Hydratase, Glyoxysome | Citrate <=> Isocitrate | cytosol | 4.2.1.3 | elz:FCS00_01855 or hyf:DTO96_101282 or elz:FCS00_11730 | -
rxn32605_c: dTDPglucose 4-epimerase | dTDPglucose <=> dTDP-galactose | cytosol | 5.1.3.2 | nmr:Nmar_0121 or bli:BL03353 or puv:PUV_23990 or bsed:DN745_17615 or egm:AYC65_08260 or plap:EAO79_16875 or acib:ACBT_0331 | -
rxn14399_c: N-acyl-L-homoserine-lactone lactonohydrolase | N-Acyl-L-homoserine lactone + H2O <=> N-Acyl-L-homoserine + H+ | cytosol | 3.1.1.81 | sacd:HS1genome_2193 or spkc:KC8_18325 or cmd:B841_09425 or lic:LIC_10092 | -
rxn08521_c: Reduced-Riboflavin:Nad+ Oxidoreductase | NADH + 2 H+ + Riboflavin <=> Reduced riboflavin + NAD | cytosol | 1.5.1.30, 1.5.1.41 | lje:BUE77_07800 or law:LACWKB8_0276 or lkl:DKL58_01185 | -
rxn08458_c: Fadh2:Nad+ Oxidoreductase | NADH + FAD + H+ <=> NAD + FADH2 | cytosol | 1.5.1.37 | lje:BUE77_07800 or law:LACWKB8_0276 or lkl:DKL58_01185 | -
rxn33884_c: Cytochrome C Oxidase | 4 Cytochrome c2+ + O2 + 4 H+ <=> 4 Cytochrome c3+ + 2 H2O | cytosol | 1.7.2.1, 1.9.3.1 | hhy:Halhy_4875 or salr:FQU85_01655 or adi:B5T_01138 or tbc:A0O31_01108 or bcai:K788_0004066 or slim:SCL_0404 | -
rxn31397_c: Methanol Hydrogen Peroxide Oxidoreductase | Methanol + H2O2 => 2 H2O + Formaldehyde | cytosol | 1.11.1.21, 1.11.1.6, 1.11.1.7 | elz:FCS00_11810 or elz:FCS00_01625 | -
rxn33497_c: Fructokinase | ATP + D-Fructose <=> D-fructose-6-phosphate + ADP + H+ | cytosol | 2.7.1.1, 2.7.1.4 | elz:FCS00_09775 or micg:GJV80_01630 | -
rxn31228_c: Alpha-Amylase, Amy3, Putative / 1,4-Alpha-D-Glucan Glucanohydrolase, Putative | Starch <=> Dextrin | cytosol | 3.2.1.1 | elz:FCS00_13085 or cpip:CJF12_19750 | -
rxn03282_c: rxn03282 | 5beta-Cholestane-3alpha,7alpha,26-triol + NAD <=> 3alpha,7alpha-Dihydroxy-5beta-cholestan-26-al + NADH + H+ | cytosol | 1.1.1.1 | btw:BF38_4662 or efd:EFD32_0104 or clac:EG342_11865 | -
rxn33557_c: 3alpha,7alpha-Dihydroxy-5beta-cholestan-26-al:NAD+ oxidoreductase | H2O + NAD + 3alpha,7alpha-Dihydroxy-5beta-cholestan-26-al <=> 3alpha,7alpha-Dihydroxy-5beta-cholestanate + NADH + 2 H+ | cytosol | 1.2.1.3 | sld:T261_0279 or elz:FCS00_00520 | -
rxn31476_c: R05617_c | 37 1-4-Dihydroxy-2-naphthoate + 14 Farnesylfarnesylgeraniol <=> 47 2dmmq7 + 27 CO2 + 14 PPi + 135 H+ | cytosol | - | egm:AYC65_04840 | -
rxn03378_c: Se-Adenosylselenohomocysteine hydrolase | Se-Adenosylselenohomocysteine + H2O <=> Selenohomocysteine + Adenosine | cytosol | 3.3.1.1 | eao:BD94_1936 | -
rxn03380_c: L-Serine hydro-lyase (adding homocysteine) | L-Serine + Selenohomocysteine <=> Selenocystathionine + H2O | cytosol | 4.2.1.22 | elz:FCS00_18115 or elz:FCS00_05625 | -
rxn16485_c: UDP-glucose:ditrans,octacis-undecaprenyl-phosphate glucose phosphotransferase | (2Z,6Z,10Z,14Z,18Z,22Z,26Z,30Z,34E,38E)-3,7,11,15,19,23,27,31,35,39,43-undecamethyltetratetraconta-2,6,10,14,18,22,26,30,34,38,42-undecaen-1-yl phosphate + UDP-glucose <=> alpha-D-Glucopyranosyl-diphospho-ditrans,octacis-undecaprenol + UMP | cytosol | 2.7.8.31 | psin:CAK95_10775 | -
rxn34626_c: (S)-2-Acetolactate pyruvate-lyase (carboxylating) | Pyruvate + 2-Hydroxyethyl-ThPP <=> TPP + (2S)-2-hydroxy-2-methyl-3-oxobutanoate | cytosol | 2.2.1.6 | egm:AYC65_00160 or emn:M876_14240 | -
rxn31792_c: (S)-2-Aceto-2-hydroxybutanoate pyruvate-lyase (carboxylating) | 2-Oxobutyrate + 2-Hydroxyethyl-ThPP <=> TPP + 2-Aceto-2-hydroxybutanoate | cytosol | 2.2.1.6 | egm:AYC65_00160 or emn:M876_14240 | -
rxn33391_c: 2-Acetolactate pyruvate-lyase (carboxylating) | Pyruvate + 2-Hydroxyethyl-ThPP <=> TPP + ALCTT | cytosol | 2.2.1.6 | egm:AYC65_00160 or emn:M876_14240 | -
rxn14132_c: [enzyme]-S-sulfanylcysteine:tRNA-uridine sulfurtransferase(ATP-hydrolysing) | tRNA uridine + C15812 + ATP <=> tRNA containing s2U + C15811 + PPi + AMP | cytosol | 2.8.1.4 | elb:VO54_02692 | -
rxn06485_c: tRNA-guanine:queuine tRNA-ribosyltransferase | Base Q + tRNA guanine <=> tRNA queuine + Guanine | cytosol | 2.4.2.29 | psf:PSE_3210 or ego:BBD34_10235 | -
rxn16221_c: CTP:tRNA cytidylyltransferase | tRNA with a 3' cytidine + CTP <=> tRNA with a 3' CC + PPi + H+ | cytosol | 2.7.7.72 | gfo:GFO_2283 or dtu:Dtur_1497 | -
rxn16223_c: ATP:tRNA adenylyltransferase | tRNA with a 3' CC + ATP <=> tRNA with a 3' CCA end + PPi + H+ | cytosol | 2.7.7.72 | gfo:GFO_2283 or dtu:Dtur_1497 | -
rxn06425_c: Diphthine:ammonia ligase (ADP-forming) | Diphthine + ATP + NH3 <=> Diphthamide + ADP + Phosphate + H+ | cytosol | 6.3.1.14, 6.3.2.22 | psor:RSJ16_06885 | -
rxn03264_c: Atp:L-Selenomethione S-Adenosyltransferase | H2O + ATP + Selenomethionine <=> Se-Adenosylselenomethionine + Phosphate + PPi + H+ | cytosol | 2.5.1.6 | elz:FCS00_11820 | -
rxn31437_c: Nicotinate Nucleotide Pyrophosphate Phosphoribosyltransferase Carboxylating | H+ + 5 PRPP + 3 Quinolinate => 13 CO + 6 PPi + 3 Nicotinate ribonucleotide | cytosol | - | ego:BBD34_08090 | -
rxn13976_c: tRNA containing 5-carboxymethylaminomethyl-2-thiouridine:oxygenoxidoreductase | tRNA containing cnm5s2U + H2O + O2 <=> tRNA containing 5-aminomethyl-2-thiouridine + H2O2 + Glyoxalate | cytosol | 1.5.3.- | lmay:DPV73_03755 | -
rxn14216_c: S-adenosyl-L-methionine:tRNA 5-methylaminomethyl-2-thiouridinemethyltransferase | tRNA containing 5-aminomethyl-2-thiouridine + S-Adenosyl-L-methionine <=> tRNA containing 5-methylaminomethyl-2-thiouridylate + S-Adenosyl-homocysteine + H+ | cytosol | 2.1.1.61 | lmay:DPV73_03755 | -
rxn35355_c: Glucose 6-Phosphate Dehydrogenase (G6P-A) | NADP + 6-O-phosphonato-alpha-D-glucopyranose <=> NADPH + H+ + 6-phospho-D-glucono-1-5-lactone | cytosol | 1.1.1.49 | elz:FCS00_17635 | -
rxn15882_c: ATP:N-acetyl-D-glucosamine 1-phosphotransferase | ATP + N-Acetyl-beta-D-glucosamine <=> 2-acetamido-2-deoxy-1-O-phosphonato-alpha-D-glucopyranose + ADP + H+ | cytosol | 2.7.1.162 | elz:FCS00_11895 or metg:HT051_00430 or lacs:H4075_01895 | -
rxn15880_c: ATP:N-acetyl-D-hexosamine 1-phosphotransferase | N-Acetyl-D-hexosamine + ATP <=> 2-acetamido-2-deoxy-1-O-phosphonato-alpha-D-glucopyranose + ADP + H+ | cytosol | 2.7.1.162 | bbrc:B7019_1755 | -
rxn01684_c: Purine-Nucleoside:Phosphate Ribosyltransferase | Purine + Ribose 1-phosphate => Nebularine + Phosphate | cytosol | 2.4.2.1 | elb:VO54_01986 | -
rxn31394_c: Udp Glucose Nad 6 Oxidoreductase | H2O + NAD + UDP-glucose => UDPglucuronate + NADH + 4 H+ | cytosol | - | elz:FCS00_12005 | -
rxn07241_c: Alpha-D-Glucuronate:N-Acetyl-Beta-D-Galactosaminyl-(1->4)-Beta-D-Glucuronosyl-Proteoglycan 3-Beta-Glucuronosyltransferase | N-Acetyl-beta-D-galactosaminyl-(1->4)-beta-D- glucuronosylproteoglycan + UDPglucuronate <=> beta-D-Glucuronosyl-(1->3)-N-acetyl-beta-D-galactosaminyl-(1->4)- beta-D-glucuronosylproteoglycan + UDP | cytosol | 2.4.1.226 | ag:BAC00523 | -
rxn03094_c: Glycodeoxycholate amidohydrolase | Glycodeoxycholate + H2O <=> Deoxycholate + Glycine | cytosol | 3.5.1.24 | maad:AZF01_05250 | -
rxn03095_c: Taurodeoxycholate amidohydrolase | Taurodeoxycholate + H2O <=> Taurine + Deoxycholate | cytosol | 3.5.1.24 | maad:AZF01_05250 | -
rxn32956_c: 2-Propyn-1-al:NAD+ oxidoreductase | 2-Propyn-1-al + H2O + NAD <=> Propynoate + NADH + 2 H+ | cytosol | 1.2.1.3 | sld:T261_0279 or elz:FCS00_00520 | -
rxn16582_c: GDP-mannose:GlcA-beta-(1->2)-D-Man-alpha-(1->3)-D-Glc-beta-(1->4)-D-Glc-alpha-1-diphospho-ditrans,octacis-undecaprenol 4-beta-mannosyltransferase | D-GlcA-beta-(1->2)-D-Man-alpha-(1->3)-D-Glc-beta-(1->4)-D-Glc-alpha-1-diphospho-ditrans,octacis-undecaprenol + GDP-mannose <=> D-Man-beta-(1,4)- GlcA-beta-(1,2)-D-Man-alpha-(1,3)-D-Glc-beta-(1,4)-Glc-alpha-1-diphosphoundecaprenol + GDP | cytosol | 2.4.1.251 | lep:Lepto7376_0846 | -
rxn34775_c: Melibiose Galactohydrolase (Glc-A) | H2O + Melibiose <=> Galactose + ALPHA-D-GLUCOSE | cytosol | - | egm:AYC65_10295 or elb:VO54_01130 | -
rxn16788_c: 4-O-beta-D-mannopyranosyl-D-glucopyranose:phosphate alpha-D-mannosyltransferase | D-Mannose1-phosphate + ALPHA-D-GLUCOSE => (Glc)1 (Man)1 + Phosphate | cytosol | 2.4.1.281 | esr:ES1_21320 or elz:FCS00_19685 or arac:E0W69_014615 | -
rxn15833_c: 2-dehydro-L-idonate:NADP+ 5-oxidoreductase | 2-Dehydro-D-galactonate + NADP <=> 2,5-diketo-D-gluconate + NADPH + H+ | cytosol | 1.1.1.274 | frn:F1C15_05690 | -
rxn06522_c: Monocarboxylic acid amide amidohydrolase | Monocarboxylic acid amide + H2O <=> NH3 + Carboxylic acid | cytosol | 3.5.1.4 | lagg:B0E33_10030 | -
rxn28381_c: Histidinol dehydrogenase | H2O + 2 NAD + L-Histidinol <=> 2 NADH + 3 H+ + L-Histidine | cytosol | 1.1.1.23 | elz:FCS00_03715 | -
rxn06741_c: Udp-N-Acetyl-D-Galactosamine:D-Glucuronyl-N-Acetyl-1,3-Beta-D-Galactosaminylproteoglycan Beta-1,4-N-Acetylgalactosaminyltransferase | D-Glucuronyl-N-acetyl-1,3-beta-D-galactosaminylproteoglycan + UDP-N-acetyl-D-galactosamine <=> N-Acetyl-beta-D-galactosaminyl-1,4-beta-D-glucuronyl-N-acetyl-1,3- beta-D-galactosaminylproteoglycan + UDP | cytosol | 2.4.1.175 | ag:BAC00523 | -
rxn00671_c: 2-Methyl-3-oxopropanoate:NAD+ oxidoreductase (CoA-propanoylating) | 3-Oxo-2-methylpropanoate + NAD + CoA <=> NADH + CO2 + Propionyl-CoA | cytosol | 1.2.1.27 | elz:FCS00_15935 | -
rxn06817_c: (5-L-Glutamyl)-Peptide:Se-Methylselenocysteine 5-Glutamyltransferase | Se-Methylselenocysteine + (5-L-Glutamyl)-peptide <=> 5-L-Glutamyl-Se-methylselenocysteine + Peptide | cytosol | 2.3.2.2 | elz:FCS00_03530 | -
rxn31675_c: gamma-glutamyltranspeptidase family protein | Leukotriene C4 + H2O <=> LTD4 + 2-Aminoglutaric acid | cytosol | 2.3.2.2 | elz:FCS00_03530 | -
rxn31443_c: Gamma Glutamyl Beta Aminopropiononitrile Amidohydrolase | 2-Aminoglutaric acid + H+ + L-3-Cyanoalanine => gamma-Glutamyl-3-aminopropiononitrile + H2O + CO2 | cytosol | - | elz:FCS00_03530 | -
rxn08295_c: diacylglycerol kinase (n-C14:0) | 1,2-Diacyl-sn-glycerol ditetradecanoyl + ATP <=> 1,2-ditetradecanoyl-sn-glycerol 3-phosphate + ADP | cytosol | 2.7.1.107 | - | -
rxn08307_c: CDP-diacylglycerol synthetase (n-C14:0) | CTP + 1,2-ditetradecanoyl-sn-glycerol 3-phosphate <=> CDP-1,2-ditetradecanoylglycerol + PPi + H+ | cytosol | 2.7.7.41 | - | -
rxn09109_c: Phosphatidylglycerol synthase (n-C14:0) | Glycerol-3-phosphate + CDP-1,2-ditetradecanoylglycerol <=> CMP + Phosphatidylglycerophosphate ditetradecanoyl | cytosol | 2.7.8.5 | - | -
lipid_rxn: Lipid composition | 0.005 Phosphatidylglycerophosphate ditetradecanoyl + 0.005 Phosphatidylglycerophosphate dihexadecanoyl + 0.005 Diglucosyl-1,2 dipalmitoylglycerol + 0.005 Monoglucosyl-1,2 dipalmitoylglycerol + 0.005 Phosphatidylglycerol dioctadecanoyl + 0.005 Diglucosyl-1,2 dimyristoylglycerol + 0.005 Monoglucosyl-1,2 dimyristoylglycerol => Lipid | cytosol | - | - | -
rxn10212_c: myristoyl-1-acylglycerol-3-phosphate O-acyltransferase | H+ + Myristoyl-CoA + 1-tetradecanoyl-sn-glycerol 3-phosphate <=> CoA + 1,2-ditetradecanoyl-sn-glycerol 3-phosphate | cytosol | 2.3.1.51 | - | -
rxn09458_c: stearoyl-CoA desaturase (n-C18:0CoA -> n-C18:1CoA) | NADPH + O2 + 2 H+ + strcoa <=> Octadecenoyl-CoA + 2 H2O + NADP | cytosol | - | - | -
rxn09468_c: Fatty acid oxidation (double bond on even num. carbon), peroxisomal | 8 H2O + 8 NAD + NADPH + 8 O2 + 8 CoA + Octadecenoyl-CoA <=> 8 NADH + NADP + 9 Acetyl-CoA + 8 H2O2 + 8 H+ | cytosol | - | - | -
rxn15875_c: acetyl-CoA:phosphinothricin N-acetyltransferase | L-2-Amino-4-(hydroxymethylphosphinyl)butanoate + Acetyl-CoA <=> N-Acetylphinothricin + CoA + H+ | cytosol | 2.3.1.183 | vct:JV59_32675 | -
rxn34705_c: Acetyl-Coa Carboxylase (Biotin-Dependent) | Acetyl-CoA + Carboxybiotin-carboxyl-carrier protein <=> Malonyl-CoA + Holo-[carboxylase] | cytosol | 6.4.1.2 | eao:BD94_0256 or elz:FCS00_11185 | -
rxn34708_c: biotin carboxylase | ATP + H2CO3 + Holo-[carboxylase] <=> Carboxybiotin-carboxyl-carrier protein + ADP + Phosphate + H+ | cytosol | 6.3.4.14 | ego:BBD34_10695 | -
cofactor_rxn: Cofactor Pool | 0.005 Mn2+ + 0.005 Na+ + 0.005 Ca2+ + 0.005 K+ + 0.005 BIOT + 0.005 PAN + 0.005 Pyridoxol + 0.005 Folate + 0.005 Nicotinamide + 0.005 ABEE + 0.005 Riboflavin + 0.005 Thiamin + 0.005 Co2+ + 0.005 Mg + 0.005 Fe2+ + 0.005 Cl- + 0.005 Acetyl-CoA + 0.0005 CoA + 0.0005 FAD + 0.005 NAD + 0.005 NADH + 0.005 NADP + 0.005 NADPH + 0.005 ATP + 0.005 ADP + 0.5 Phosphate + 0.005 PPi + 0.005 GTP + 0.005 GDP => Cofactor Pool | cytosol | - | - | -
rxn09469_c: Fatty acid oxidation (double bond on odd num. carbon), peroxisomal | 7 H2O + 7 NAD + 6 O2 + 7 CoA + Hexadecenoyl-CoA <=> 7 NADH + 8 Acetyl-CoA + 6 H2O2 + 8 H+ | cytosol | - | - | -
rxn01267_c: rxn01267 | H+ + Quinolinate => CO2 + Niacin | cytosol | - | - | -
rxn10281_c: myristoyl-UDP-glucosyltransferase (monoglucosyl) | UDP-glucose + 1,2-Diacyl-sn-glycerol ditetradecanoyl <=> UDP + Monoglucosyl-1,2 dimyristoylglycerol | cytosol | - | - | -
rxn10272_c: myristoyl-UDP-glucosyltransferase (diglucosyl) | Monoglucosyl-1,2 dimyristoylglycerol + UDP-glucose <=> Diglucosyl-1,2 dimyristoylglycerol + UDP | cytosol | - | - | -
rxn09459_c: Palmitoyl-CoA desaturase (n-C16:0CoA -> n-C16:1CoA) | NADPH + O2 + 2 H+ + Palmitoyl-CoA <=> Hexadecenoyl-CoA + 2 H2O + NADP | cytosol | - | - | -
rna_rxn: RNA transcription | 0.5 CTP + 0.5 UTP + 2 ATP + 0.5 GTP + H2O => RNA transcription + 2 ADP + 2 Phosphate + PPi | cytosol | - | - | -
rxn10280_c: palmitoyl-UDP-glucosyltransferase (monoglucosyl) | 1,2-Diacyl-sn-glycerol dihexadecanoyl + UDP-glucose <=> UDP + Monoglucosyl-1,2 dipalmitoylglycerol | cytosol | - | - | -
rxn10271_c: palmitoyl-UDP-glucosyltransferase (diglucosyl) | UDP-glucose + Monoglucosyl-1,2 dipalmitoylglycerol <=> UDP + Diglucosyl-1,2 dipalmitoylglycerol | cytosol | - | - | -
dna_rxn: DNA replication | dATP + 0.5 dCTP + TTP + 0.5 dGTP + 4 ATP + H2O => DNA replication + 4 ADP + 4 Phosphate + PPi | cytosol | - | - | -
rxn18910_c: Sodium Pump | H2O [extracellular] + ATP [cytosol] + 2 K+ [extracellular] + 3 Na+ [extracellular] <=> ADP [cytosol] + Phosphate [cytosol] + H+ [cytosol] + 2 K+ [cytosol] + 3 Na+ [cytosol] | several | 3.6.3.9, 7.2.2.l | - | -
rxn34879_c: diacylglycerol kinase (n-C16:0) | ATP + 1,2-Diacyl-sn-glycerol dihexadecanoyl <=> ADP + 1,2-dihexadecanoyl-sn-glycerol 3-phosphate | cytosol | 2.7.1.107 | - | -
rxn08309_c: CDP-diacylglycerol synthetase (n-C16:0) | 1,2-dihexadecanoyl-sn-glycerol 3-phosphate + CTP <=> PPi + H+ + CDP-1,2-dihexadecanoylglycerol | cytosol | 2.7.7.41 | - | -
rxn09111_c: Phosphatidylglycerol synthase (n-C16:0) | CDP-1,2-dihexadecanoylglycerol + Glycerol-3-phosphate <=> CMP + Phosphatidylglycerophosphate dihexadecanoyl | cytosol | 2.7.8.5 | - | -
rxn09147_c: Phospholipase A2 (phosphatidate, n-C16:0) (periplasm) | H2O + 1,2-dihexadecanoyl-sn-glycerol 3-phosphate <=> H+ + Palmitate + 1-hexadecanoyl-sn-glycerol 3-phosphate | cytosol | 3.1.1.4 | - | -
rxn10202_c: Glycerol-3-Phosphate: Acyl-Coa Acyltransferase (16:0) | H+ + Glycerol-3-phosphate + Palmitoyl-CoA <=> 1-hexadecanoyl-sn-glycerol 3-phosphate + CoA | cytosol | 2.3.1.15 | - | -
rxn40643_c | 4 O2 + 2 L-Arginine + 4 H+ + 3 Reduced-flavodoxins <=> 4 H2O + 2 Citrulline + 2 NO + 3 Oxidized-flavodoxins | cytosol | 1.14.14.47 | - | -
rxn06418_c: Hydrogen selenide:NADP+ oxidoreductase | 3 H2O + 3 NADPH + Selenide <=> 3 NADP + 10 H+ + Selenite | cytosol | 1.8.1.2 | - | -
rxn09149_c: Phospholipase A2 (phosphatidate, n-C18:0) (periplasm) | 1,2-dioctadecanoyl-sn-glycerol 3-phosphate + H2O <=> 1-octadecanoyl-sn-glycerol 3-phosphate + 2 H+ + ocdca | cytosol | 3.1.1.4 | - | -
rxn08801_c: Lysophospholipase L1 (2-acylglycerophosphotidate, n-C18:0) (periplasm) | H2O + 1-octadecanoyl-sn-glycerol 3-phosphate <=> H+ + Glycerol-3-phosphate + ocdca | cytosol | 3.1.1.5 | - | -
rxn10203_c: myristoyl-glycerol-3-phosphate O-acyltransferase | Glycerol-3-phosphate + Myristoyl-CoA <=> 1-tetradecanoyl-sn-glycerol 3-phosphate + CoA | cytosol | 2.3.1.15 | - | -
rxn08224_c: cardiolipin hydrolase (periplasm, n-C18:0) | cardiolipin tetraoctadecanoyl + H2O <=> Phosphatidylglycerol dioctadecanoyl + 1,2-dioctadecanoyl-sn-glycerol 3-phosphate | cytosol | - | - | -
rxn08231_c: cardiolipin synthase (periplasmic, n-C18:0) | 2 Phosphatidylglycerol dioctadecanoyl <=> Glycerol + cardiolipin tetraoctadecanoyl | cytosol | - | - | -